One subsystem of EMBL GEMs Flavobacterium frigoris DSM 15719, a genome-scale metabolic model of Flavobacterium frigoris DSM 15719: 9 reactions and 7 genes.
The model file names no subsystems; reactions are grouped by the subsystem or pathway that their identifiers have in BiGG, VMH, KEGG or MetaCyc, so a group may be only a fragment of its pathway.

- Sedoheptulose 1,7-bisphosphate <-> Dihydroxyacetone phosphate + D-Erythrose 4-phosphate in the cytosol. Sedoheptulose 1,7-bisphosphate D-glyceraldehyde-3-phosphate-lyase (EC 4.1.2.13), encoded by WP_074720948.1.
- Glyceraldehyde 3-phosphate + Sedoheptulose 7-phosphate <-> D-Erythrose 4-phosphate + D-Fructose 6-phosphate in the cytosol. Transaldolase (EC 2.2.1.2), encoded by WP_074722361.1.
- D-Erythrose 4-phosphate + D-Xylulose 5-phosphate <-> D-Fructose 6-phosphate + Glyceraldehyde 3-phosphate in the cytosol. Transketolase (EC 2.2.1.1), encoded by WP_074723569.1 and WP_074723570.1.
- Alpha-D-Ribose 5-phosphate + D-Xylulose 5-phosphate <-> Glyceraldehyde 3-phosphate + Sedoheptulose 7-phosphate in the cytosol. Transketolase (EC 2.2.1.1), encoded by WP_074723569.1 and WP_074723570.1.
- NADP+ + Beta D glucose 6 phosphate -> 6-phospho-D-glucono-1,5-lactone + H+ + NADPH in the cytosol. Beta-D-Glucose-6-phosphate NADP+ 1-oxoreductase (EC 1.1.1.49), no gene assigned.
- 6-phospho-D-glucono-1,5-lactone + H2O -> 6-Phospho-D-gluconate + H+ in the cytosol. 6-phosphogluconolactonase (EC 3.1.1.31), encoded by WP_074723175.1.
- 6-Phospho-D-gluconate + NADP+ -> CO2 + NADPH + D-Ribulose 5-phosphate in the cytosol. Phosphogluconate dehydrogenase (EC 1.1.1.44), no gene assigned.
- D-Ribulose 5-phosphate <-> D-Xylulose 5-phosphate in the cytosol. Ribulose 5-phosphate 3-epimerase (EC 5.1.3.1), encoded by WP_074721522.1.
- Alpha-D-Ribose 5-phosphate <-> D-Ribulose 5-phosphate in the cytosol. Ribose-5-phosphate isomerase (EC 5.3.1.6), encoded by WP_074720345.1.

Subsystem: Pentose phosphate pathway